L-arabinose degradation via L-ribulose in Lactonifactor longoviformis DSM 17459

Class: Carbohydrate degradation. Proteins placed by automatic annotation (unreviewed entries).

Sub-pathway: D-xylulose 5-phosphate from L-arabinose (bacterial route)
Step 1 of 3: L-arabinose isomerase (EC 5.3.1.4). Genes: araA (SAMN02745158_00524, A0A1M4TP12)
  beta-L-arabinopyranose = L-ribulose [RHEA:14821]
Step 2 of 3: ribulokinase (EC 2.7.1.16). Genes: araB (SAMN02745158_03577, A0A1M5BAT7)
  D-ribulose + ATP = D-ribulose 5-phosphate + ADP + H(+) [RHEA:17601]
  L-ribulose + ATP = L-ribulose 5-phosphate + ADP + H(+) [RHEA:22072]
